MapMan bin: Protein biosynthesis > organelle machinery > plastidial ribosome > large ribosomal subunit proteome > component psRPL13
Species: Hordeum vulgare
Database: MapMan bin assignment (PLAZA 5.0)
Identifier: 17.7.2.1.11
Parent bin: Protein biosynthesis > organelle machinery > plastidial ribosome > large ribosomal subunit proteome

Genes assigned to this bin (1):
- Horvu_MOREX_3H01G429500
